# Photosynthesis > photophosphorylation > photosystem II > repair and reassembly cycle > assembly factor (CYP38)

Organism: Oryza sativa Japonica Group
Source: MapMan bin assignment (MapMan store resource 541)

Genes assigned to this bin (1):
- LOC4345443 (peptidyl-prolyl cis-trans isomerase, chloroplastic)

Identifier: 1.1.1.4.8
Parent bin: Photosynthesis > photophosphorylation > photosystem II > repair and reassembly cycle
